One subsystem of EMBL GEMs Vagococcus penaei CD276, a genome-scale metabolic model of Vagococcus penaei CD276: 29 reactions and 1 gene.
The model file names no subsystems; reactions are grouped by the subsystem or pathway that their identifiers have in BiGG, VMH, KEGG or MetaCyc, so a group may be only a fragment of its pathway.

reaction | equation | compartment | EC | gene rule | PMID
LalaDgluMdapDala (pentapeptide) transport via diffusion (extracellular to periplasm) | L-alanine-D-glutamate-meso-2,6-diaminoheptanedioate-D-alanine [extracellular space] <-> L-alanine-D-glutamate-meso-2,6-diaminoheptanedioate-D-alanine [periplasm] | several | - | - | -
N-acetylmuramate transport via diffusion (extracellular to periplasm) | N-Acetylmuramate [extracellular space] -> N-Acetylmuramate [periplasm] | several | - | - | -
Adenine transport via diffusion (extracellular to periplasm) | Adenine [extracellular space] <-> Adenine [periplasm] | several | - | - | -
Allantoin transport via diffusion (extracellular to periplasm) | Allantoin [extracellular space] <-> Allantoin [periplasm] | several | - | - | -
GlcNAc-anhMurNAc transport via diffusion (extracellular to periplasm) | N-Acetyl-D-glucosamine(anhydrous)N-Acetylmuramic acid [extracellular space] <-> N-Acetyl-D-glucosamine(anhydrous)N-Acetylmuramic acid [periplasm] | several | - | - | -
Butanesulfonate transport via diffusion (extracellular to periplasm) | Butanesulfonate [extracellular space] <-> Butanesulfonate [periplasm] | several | - | - | -
Calcium (Ca+2) transport via diffusion (extracellular to periplasm) | Calcium [extracellular space] <-> Calcium [periplasm] | several | 3.6.3.8 | - | -
Cadmium (Cd+2) transport via diffusion (extracellular to periplasm) | Cadmium [extracellular space] <-> Cadmium [periplasm] | several | - | - | -
Citrate transport via diffusion (extracellular to periplasm) | Citrate [extracellular space] <-> Citrate [periplasm] | several | - | - | -
Chloride (Cl-1) transport via diffusion (extracellular to periplasm) | Chloride [extracellular space] <-> Chloride [periplasm] | several | - | - | -
D-Alanine transport via diffusion (extracellular to periplasm) | D-Alanine [extracellular space] <-> D-Alanine [periplasm] | several | - | - | -
D-arabinose transport via diffusion (extracellular to periplasm) | D Arabinose [extracellular space] <-> D Arabinose [periplasm] | several | - | WP_077276266.1 | -
Iron (II) transport via diffusion (extracellular to periplasm) | Fe2+ [extracellular space] <-> Fe2+ [periplasm] | several | - | - | -
D-fructose transport via diffusion (extracellular to periplasm) | D-Fructose [extracellular space] <-> D-Fructose [periplasm] | several | - | - | -
D-galactose transport via diffusion (extracellular to periplasm) | D-Galactose [extracellular space] <-> D-Galactose [periplasm] | several | - | - | -
Glucose transport via diffusion (extracellular to periplasm) | D-Glucose [extracellular space] <-> D-Glucose [periplasm] | several | - | - | -
H2O transport via diffusion (extracellular to periplasm) | H2O [extracellular space] <-> H2O [periplasm] | several | - | none (spontaneous) | -
Citrate transport via diffusion extracellular to periplasm | Isocitrate [extracellular space] <-> Isocitrate [periplasm] | several | - | - | -
Inositol transport via diffusion (extracellular to periplasm) | Myo-Inositol [extracellular space] <-> Myo-Inositol [periplasm] | several | - | - | -
Lactose transport via diffusion (extracellular to periplasm) | Lactose [extracellular space] <-> Lactose [periplasm] | several | - | - | -
Melibiose transport via diffusion (extracellular to periplasm) | Melibiose [extracellular space] <-> Melibiose [periplasm] | several | - | - | -
Magnesium (Mg+2) transport via diffusion (extracellular to periplasm) | Magnesium [extracellular space] <-> Magnesium [periplasm] | several | - | - | -
Ammonia transport via diffusion (extracellular to periplasm) | Ammonium [extracellular space] <-> Ammonium [periplasm] | several | - | none (spontaneous) | -
Nitrite transport via diffusion (extracellular to periplasm) | Nitrite [extracellular space] <-> Nitrite [periplasm] | several | - | - | -
Putrescine transport via diffusion (extracellular to periplasm) | Putrescine [extracellular space] <-> Putrescine [periplasm] | several | - | - | -
Raffinose transport transport via diffusion extracellular to periplasm | Raffinose [extracellular space] <-> Raffinose [periplasm] | several | - | WP_077276266.1 | -
Ribose transport via diffusion (extracellular to periplasm) | D-Ribose [extracellular space] <-> D-Ribose [periplasm] | several | - | - | -
L-threonine transport via diffusion (extracellular to periplasm) | L-Threonine [extracellular space] <-> L-Threonine [periplasm] | several | - | - | -
Trehalose transport via diffusion (extracellular to periplasm) | Trehalose [extracellular space] <-> Trehalose [periplasm] | several | - | - | -

Subsystem: Transport, Outer Membrane Porin